# RNA degradation - Mycolicibacterium holsaticum
KEGG pathway mhol03018
Organism: Mycolicibacterium holsaticum (Prokaryotes > Bacteria > Actinomycetota > Mycolicibacterium)
The steps and any description are KEGG's general ones. This genome's genes are matched to them by orthology.
Only part of this genome's gene assignments is listed here.
Class: Genetic Information Processing > Folding, sorting and degradation

The correct processing, quality control and turnover of cellular RNA molecules are critical to many aspects in the expression of genetic information. In eukaryotes, two major pathways of mRNA decay exist and both pathways are initiated by poly(A) shortening of the mRNA. In the 5' to 3' pathway, this is followed by decapping which then permits the 5' to 3' exonucleolytic degradation of transcripts. In the 3' to 5' pathway, the exosome, a large multisubunit complex, plays a key role. The exosome exists in archaeal cells, too. In bacteria, endoribonuclease E, a key enzyme involved in RNA decay and processing, organizes a protein complex called degradosome. RNase E or R interacts with the phosphate-dependent exoribonuclease polynucleotide phosphorylase, DEAD-box helicases, and additional factors in the RNA-degrading complex.

[Genes]
* K3U96_17185: RNA degradosome polyphosphate kinase [K00937; EC 2.7.4.1]
* eno (K3U96_05445): enolase 1/2/3 [K01689; EC 4.2.1.11]
* rho (K3U96_07465): transcription termination factor Rho [K03628]
* K3U96_03325: RecQ family ATP-dependent DNA helicase [K03654; EC 5.6.2.4]
* dnaK (K3U96_24225): molecular chaperone DnaK [K04043]
* groL (K3U96_20400): chaperonin GroEL [K04077; EC 5.6.1.7]
* groL (K3U96_23430): chaperonin GroEL [K04077; EC 5.6.1.7]
